Polypeptide chain elongation in Zostera marina

Class: Protein biosynthesis. Proteins placed by automatic annotation (unreviewed entries).

Other members. Genes: ZOSMA_85G01260 (A0A0K9NNJ1), ZOSMA_56G01210 (A0A0K9NY76), ZOSMA_33G01060 (A0A0K9P7V1), ZOSMA_16G01170 (A0A0K9PT78)
